Rhizobium sp. Rhizsp82 CT11-82
==============================

Carbohydrate-active enzymes of this genome, by CAZy family (locus or protein name [GenBank protein]).
Taxonomy ID: 3243057
Lineage: cellular organisms; Bacteria; Pseudomonadati; Pseudomonadota; Alphaproteobacteria; Hyphomicrobiales; Rhizobiaceae; Rhizobium/Agrobacterium group; Rhizobium; unclassified Rhizobium
Glycoside Hydrolases (GH) in 74 proteins; GlycosylTransferases (GT) in 58 proteins; Carbohydrate Esterases (CE) in 4 proteins; Carbohydrate-Binding Modules (CBM) in 13 proteins

GH1 (1): ACEN84_06225 [XNX10569.1]
GH2 (4): ACEN84_07990 [XNX10903.1]; ACEN84_11285 [XNX11517.1]; ACEN84_20130 [XNX09532.1]; ACEN84_06645 [XNX10649.1]
GH3 (2): ACEN84_29440 [XNX12478.1]; ACEN84_17615 (NagZ) [XNX09058.1]
GH4 (2): ACEN84_26120 [XNX13364.1]; ACEN84_26095 [XNX13359.1]
GH5 (1): ACEN84_10050 [XNX11281.1]
GH8 (1): ACEN84_16005 [XNX08760.1]
GH10 (2): ACEN84_27925 [XNX13705.1]; ACEN84_27900 [XNX13700.1]
GH13 (8): ACEN84_00530 (TreY) [XNX08058.1]; ACEN84_31845 (TreY) [XNX12938.1]; ACEN84_12280 [XNX11705.1]; ACEN84_00560 (TreS) [XNX08064.1]; ACEN84_04550 (AmyA) [XNX07939.1]; ACEN84_01210 [XNX08184.1]; ACEN84_03320 [XNX07723.1]; ACEN84_22430 [XNX09976.1]
GH15 (4): ACEN84_01025 [XNX08149.1]; ACEN84_00205 [XNX08002.1]; ACEN84_26020 [XNX13346.1]; ACEN84_30525 [XNX12680.1]
GH16 (3): ACEN84_23830 [XNX10244.1]; ACEN84_23145 [XNX10110.1]; ACEN84_27555 [XNX13635.1]
GH19 (1): ACEN84_14675 [XNX08510.1]
GH20 (1): ACEN84_24965 [XNX13145.1]
GH23 (7): ACEN84_15215 [XNX08612.1]; ACEN84_26125 [XNX13365.1]; ACEN84_03190 [XNX07700.1]; ACEN84_32305 [XNX13881.1]; ACEN84_03170 [XNX07696.1]; ACEN84_21015 [XNX09703.1]; ACEN84_20990 [XNX09698.1]
GH25 (4): ACEN84_29765 [XNX13777.1]; ACEN84_15440 [XNX08652.1]; ACEN84_21035 [XNX09706.1]; ACEN84_12520 [XNX11752.1]
GH33 (1): ACEN84_29245 [XNX12441.1]
GH36 (1): ACEN84_03640 [XNX07777.1]
GH38 (1): ACEN84_29320 [XNX12455.1]
GH39 (1): ACEN84_04750 [XNX07969.1]
GH42 (1): ACEN84_03650 [XNX07779.1]
GH43+CBM91 (1): ACEN84_20110 [XNX09528.1]
GH51 (1): ACEN84_26035 [XNX13348.1]
GH77 (1): ACEN84_00755 (MalQ) [XNX08098.1]
GH78 (1): ACEN84_24130 [XNX10300.1]
GH95 (1): ACEN84_28565 [XNX12310.1]
GH102 (1): ACEN84_08750 [XNX11043.1]
GH103 (4): ACEN84_08570 [XNX11008.1]; ACEN84_09495 [XNX11177.1]; ACEN84_21040 [XNX09707.1]; ACEN84_05735 [XNX10475.1]
GH127 (1): ACEN84_28985 [XNX12389.1]
GH144 (1): ACEN84_07930 [XNX10892.1]
GH151 (1): ACEN84_28580 [XNX12313.1]
GH154 (1): ACEN84_09045 [XNX11092.1]
GHnc (2): ACEN84_12170 [XNX11683.1]; ACEN84_11600 [XNX11575.1]
GHnc+GH13 (1): ACEN84_00555 [XNX08063.1]
GT1 (2): ACEN84_30135 [XNX12610.1]; ACEN84_30125 [XNX12608.1]
GT2 (16): ACEN84_23840 [XNX12224.1]; ACEN84_14945 [XNX08562.1]; ACEN84_15995 (BcsA) [XNX08758.1]; ACEN84_04720 [XNX07963.1]; ACEN84_23810 [XNX10240.1]; ACEN84_11495 [XNX11556.1]; ACEN84_11895 [XNX11629.1]; ACEN84_23845 [XNX10245.1]; ACEN84_23815 [XNX10241.1]; ACEN84_12535 [XNX11755.1]; ACEN84_05260 [XNX10390.1]; ACEN84_27910 [XNX13702.1]; ACEN84_23850 [XNX10246.1]; ACEN84_04635 [XNX07952.1]; ACEN84_16825 [XNX08910.1]; ACEN84_10335 [XNX11335.1]
GT4 (13): ACEN84_04735 [XNX07966.1]; ACEN84_04740 [XNX07967.1]; ACEN84_11730 [XNX11599.1]; ACEN84_07985 [XNX12121.1]; ACEN84_23090 [XNX10099.1]; ACEN84_22470 [XNX09984.1]; ACEN84_23170 [XNX10115.1]; ACEN84_30130 [XNX12609.1]; ACEN84_00925 [XNX08129.1]; ACEN84_16065 [XNX08769.1]; ACEN84_07975 [XNX10901.1]; ACEN84_30060 (fragment) [XNX13780.1]; ACEN84_21725 [XNX12208.1]
GT5 (1): ACEN84_05970 (GlgA) [XNX10519.1]
GT8 (1): ACEN84_05085 [XNX10355.1]
GT19 (1): ACEN84_18115 (LpxB) [XNX09148.1]
GT20 (1): ACEN84_10600 (OtsA) [XNX11384.1]
GT25 (1): ACEN84_28450 [XNX12288.1]
GT26 (1): ACEN84_12245 [XNX11698.1]
GT28 (1): ACEN84_20930 (MurG) [XNX09687.1]
GT30 (1): ACEN84_12920 (WaaA) [XNX11827.1]
GT35 (1): ACEN84_05955 [XNX10516.1]
GT41 (2): ACEN84_12125 [XNX11675.1]; ACEN84_04625 [XNX08446.1]
GT51 (5): ACEN84_08185 (MtgA) [XNX10940.1]; ACEN84_09640 [XNX11205.1]; ACEN84_31835 (PbpC) [XNX12936.1]; ACEN84_16740 [XNX08897.1]; ACEN84_14615 [XNX08499.1]
GT73 (1): ACEN84_21735 [XNX09841.1]
GT83 (2): ACEN84_14935 [XNX08560.1]; ACEN84_14940 [XNX08561.1]
GT84+GH189+GH94 (1): ACEN84_08270 [XNX10956.1]
GT102 (1): ACEN84_17850 [XNX09103.1]
GT119 (1): ACEN84_20935 (FtsW) [XNX09688.1]
GTnc (5): ACEN84_17855 [XNX09104.1]; ACEN84_21730 [XNX12209.1]; ACEN84_00930 [XNX08130.1]; ACEN84_23085 [XNX10098.1]; ACEN84_14475 [XNX08471.1]
CE4 (2): ACEN84_22700 (PuuE) [XNX10027.1]; ACEN84_15620 [XNX08686.1]
CE9 (1): ACEN84_08035 (NagA) [XNX10912.1]
CE11 (1): ACEN84_20885 (LpxC) [XNX09678.1]
CBM48+GH13 (8): ACEN84_29890 (GlgX) [XNX13778.1]; ACEN84_05980 (GlgX) [XNX10521.1]; ACEN84_00565 (GlgB) [XNX08065.1]; ACEN84_29815 (TreZ) [XNX12549.1]; ACEN84_03315 (TreZ) [XNX07722.1]; ACEN84_00750 (TreZ) [XNX08097.1]; ACEN84_05960 (GlgB) [XNX10517.1]; ACEN84_00490 (GlgX) [XNX08051.1]
CBM50 (2): ACEN84_15395 [XNX08644.1]; ACEN84_05700 [XNX10468.1]
CBM50+CBM50 (1): ACEN84_17660 [XNX09066.1]
CBMnc (1): ACEN84_29755 [XNX12538.1]